Pathway: Protein export - Brucella ceti TE28753-12
KEGG pathway bcee03060
Organism: Brucella ceti TE28753-12 (Prokaryotes > Bacteria > Alphaproteobacteria > Brucella)
The steps and any description are KEGG's general ones. This genome's genes are matched to them by orthology.
Only part of this genome's gene assignments is listed here.
Class: Genetic Information Processing > Folding, sorting and degradation

[Genes]
* V568_100124: preprotein translocase subunit SecA [K03070; EC 7.4.2.8]
* secE (V568_100827): preprotein translocase subunit SecE [K03073]
* V568_101467: signal peptidase I [K03100; EC 3.4.21.89]
* tatA (V568_101231): sec-independent protein translocase protein TatA [K03116]
* V568_200304: preprotein translocase YidC subunit [K03217]
